# Cell cycle organisation > organellar DNA replication > single-stranded DNA (ssDNA) maintenance > ssDNA-binding protein (SSB)

Organism: Magnolia biondii
Source: MapMan bin assignment (PLAZA 5.0)

Genes assigned to this bin (1):
- MBI16_g23745_MAGBIO

Identifier: 13.5.5.1
Parent bin: Cell cycle organisation > organellar DNA replication > single-stranded DNA (ssDNA) maintenance
